# Wrn
Organism: Rattus norvegicus (translated from human by orthology)
Identifier: A0A8I6AI75

Regulation collected from pathway and interaction resources:
1. Blm acts on Wrn [ACSN, HPRD, IntAct, Lit-BM-17, SPIKE; PMID 16697054, 18931676, 19622404, 19686080, 19772495, 19847258, 22266823, 22657828, 22973052, 23253856, 24089143, 24095737, 11919194, 17145710]
2. A0A8I6A5Y4 activates Wrn [BioGRID, HINT, HPRD, IntAct, Lit-BM-17, MPPI, SPIKE, Wang; PMID 14499497, 10373438, 15735006, 15965237, 24126761, 24332808, 26474068, 14734561, 17145710]
3. A6J4J4 acts on Wrn [BEL-Large-Corpus, HINT, HPRD, InnateDB, NetworKIN, PhosphoPoint, PhosphoSite, SIGNOR, SPIKE, Sparser, iPTMnet, phosphoELM; PMID 10608806, 10839545, 11252893, 17570479, 26695548, 15212693, 30400178, 12629512, 17525332]
4. Prkdc activates Wrn [HPRD, NetworKIN, PhosphoPoint, PhosphoSite, REACH, RLIMS-P, SIGNOR, SPIKE, iPTMnet, phosphoELM; PMID 11889123, 17570479, 20516064, 24429382, 29043077, 33718381, 18157161]
5. Tp53 (Cellular tumor antigen p53) inhibits Wrn [BioGRID, HINT, HPRD, IntAct, Lit-BM-17, SPIKE, Wang; PMID 11427532, 12080066, 15735006, 11399766, 16713569]
6. Terf2 activates Wrn [HPRD, IntAct, Lit-BM-17, SPIKE; PMID 12181313, 18212065, 15665826, 17145710]
7. A0A8I6A306 inhibits Wrn [HINT, IntAct, SPIKE; PMID 18203716, 19343720, 20428248]
8. Cdk2 acts on Wrn [PhosphoSite, REACH; PMID 27634057, 31141682, 34612580]
9. Abl1 inhibits (majority of sources) or activates Wrn [SIGNOR, SPIKE; PMID 12944467, 20841568]
10. Atr inhibits Wrn [PhosphoSite, REACH, RLIMS-P, SIGNOR, Sparser, iPTMnet; PMID 21389352, 26695548]
11. Dhx9 activates Wrn [BioGRID, SPIKE; PMID 17498979, 20385589]
12. Crebbp activates Wrn [SPIKE; PMID 20428248]
13. Ep300 activates Wrn [SPIKE; PMID 20428248]
14. Tp53 (Cellular tumor antigen p53) represses transcription of Wrn [ExTRI, PAZAR, RegNetwork, TRED, TRRUST, DoRothEA confidence A; PMID 11427532, 9774636]
15. A0A8I6A306 represses transcription of Wrn [TRRUST; PMID 17996922]
16. Foxp3 regulates transcription of Wrn [HTRIdb; PMID 20554955]
17. Myc (Myc proto-oncogene protein) induces transcription of Wrn [DoRothEA-A, GEREDB, ORegAnno, RegNetwork, TRED, TRRUST, DoRothEA confidence A; PMID 12842909]
18. Rb1 (Retinoblastoma-associated protein) induces transcription of Wrn [TRRUST; PMID 11896071]
19. Sp1 (Transcription factor Sp1) induces transcription of Wrn [TRRUST, DoRothEA confidence D; PMID 11896071]
20. Binding partners, no direction known: A0A8I5ZYY0 [HPRD, IntAct, SPIKE; PMID 15733840, 20802463]; A0A8I6GJP5 [HINT, Lit-BM-17; PMID 17118963, 18562274]; A6J3X1 [HPRD, IntAct, SPIKE; PMID 15733840, 20802463]; A6KFI3 [BioGRID, HINT, HPRD, SPIKE; PMID 11328876, 10783163, 10880505, 12177300, 14734561, 26496610, 17145710]; A6KLN9 [HPRD, IntAct, SPIKE; PMID 15733840, 20802463]; A6KNB5 [HPRD, IntAct, SPIKE; PMID 15733840, 20802463]; Cdkn2b [HPRD, SPIKE; PMID 15355988]; H2ac18 [HPRD, IntAct, SPIKE; PMID 15733840, 20802463]; H2ac25 [HPRD, IntAct, SPIKE; PMID 15733840, 20802463]; H2aj [HPRD, IntAct, SPIKE; PMID 15733840, 20802463]; Hist1h2anl2 [HPRD, IntAct, SPIKE; PMID 15733840, 20802463]; Parp1 [HINT, HPRD, IntAct, SPIKE; PMID 14596914, 14734561, 17145710]; Pcna [BioGRID, HINT, HPRD, Lit-BM-17, SPIKE; PMID 10871373, 12633936, 12750383, 20600238, 10893179, 16713569]; Pold2 [HPRD, SPIKE; PMID 11027336, 19969545]; Polr1c [HPRD, SPIKE; PMID 11971179]; Ube2i [SPIKE; PMID 10806190]; Vcp [BioGRID, HPRD, SPIKE; PMID 15037256, 17145710]; Wrnip1 [HPRD, Lit-BM-17, SPIKE; PMID 11301316]; Xrcc6 [HINT, HPRD, IntAct, SPIKE; PMID 10783163, 11328876, 12177300, 14734561, 26496610, 33961781, 16713569]